Glycerophospholipid metabolism in Saccharomyces cerevisiae S288C (part 1 of 10)
Subsystem of ecYeastGEM (ecModels, model), a genome-scale metabolic model of Saccharomyces cerevisiae S288C. It holds 1019 reactions and 41 genes.

- ATP + ethanolamine -> pmet_r_0368 in the cytoplasm. ethanolamine kinase (arm), encoded by EKI1 or CKI1.
- pmet_r_0368 + 2.1533e-05 prot_Q03764 -> ADP + H+ + O-phosphoethanolamine in the cytoplasm. ethanolamine kinase (No1), encoded by EKI1.
- CTP + H+ + O-phosphoethanolamine + 0.00024155 prot_P33412 -> CDP-ethanolamine + diphosphate in the cytoplasm. phosphoethanolamine cytidyltransferase (No1), encoded by ECT1.
- 5.1071e-06 prot_P20485 + pmet_r_0368 -> ADP + H+ + O-phosphoethanolamine in the cytoplasm. ethanolamine kinase (No2), encoded by CKI1.
- dihydroxyacetone phosphate + H+ + NADH -> pmet_r_0491 in the cytoplasm. glycerol-3-phosphate dehydrogenase (NAD) (arm), encoded by GPD1 or GPD2.
- pmet_r_0491 + 2.4582e-06 prot_Q00055 -> glycerol 3-phosphate + NAD in the cytoplasm. glycerol-3-phosphate dehydrogenase (NAD) (No1), encoded by GPD1.
- pmet_r_0491 + 2.4582e-06 prot_P41911 -> glycerol 3-phosphate + NAD in the cytoplasm. glycerol-3-phosphate dehydrogenase (NAD) (No2), encoded by GPD2.
- H2O + sn-glycero-3-phosphocholine + 8.4175e-05 prot_Q02979 -> choline + glycerol 3-phosphate + H+ in the cytoplasm. glycerophosphodiester phosphodiesterase (glycerophosphocholine) (No1), encoded by GDE1.
- ATP + choline + 0.00010893 prot_P20485 -> ADP + choline phosphate + H+ in the cytoplasm. choline kinase (No1), encoded by CKI1.
- choline phosphate + CTP + H+ + 8.3417e-06 prot_P13259 -> CDP-choline + diphosphate in the cytoplasm. choline phosphate cytididyltransferase (No1), encoded by PCT1.
- 2 H+ + palmitoyl-CoA + glycerol 3-phosphate -> pmet_r_2308 in the endoplasmic reticulum membrane. glycerol-3-phosphate acyltransferase (16:0), ER membrane (arm), encoded by SCT1 or GPT2.
- pmet_r_2308 [endoplasmic reticulum membrane] + 0.0030259 prot_P32784 [cytoplasm] -> coenzyme A [endoplasmic reticulum membrane] + 1-acyl-sn-glycerol 3-phosphate (16:0) [endoplasmic reticulum membrane]. glycerol-3-phosphate acyltransferase (16:0), ER membrane (No1), encoded by SCT1.
- palmitoleoyl-CoA(4-) [endoplasmic reticulum membrane] + 1-acyl-sn-glycerol 3-phosphate (16:0) [endoplasmic reticulum membrane] + 8.2305e-06 prot_Q08548 [cytoplasm] -> coenzyme A [endoplasmic reticulum membrane] + phosphatidate (1-16:0, 2-16:1) [endoplasmic reticulum membrane]. 1-acyl-sn-glycerol-3-phosphate acyltransferase (1-16:0, 2-16:1), ER membrane (No1), encoded by ALE1.
- H2O [endoplasmic reticulum membrane] + phosphatidate (1-16:0, 2-16:1) [endoplasmic reticulum membrane] + 2.4002e-05 prot_P32567 [cytoplasm] -> 2 H+ [endoplasmic reticulum membrane] + phosphate [endoplasmic reticulum membrane] + diglyceride (1-16:0, 2-16:1) [endoplasmic reticulum membrane]. PA phosphatase (1-16:0, 2-16:1), ER membrane (No1), encoded by PAH1.
- H+ [endoplasmic reticulum membrane] + diglyceride (1-16:0, 2-16:1) [endoplasmic reticulum membrane] + CTP [endoplasmic reticulum membrane] + 1.3889e-05 prot_Q12382 [cytoplasm] -> phosphatidate (1-16:0, 2-16:1) [endoplasmic reticulum membrane] + CDP [endoplasmic reticulum membrane]. DAG kinase (1-16:0, 2-16:1), ER membrane (No1), encoded by DGK1.
- H+ [endoplasmic reticulum membrane] + phosphatidate (1-16:0, 2-16:1) [endoplasmic reticulum membrane] + CTP [endoplasmic reticulum membrane] + 3.1141e-05 prot_P38221 [cytoplasm] -> diphosphate [endoplasmic reticulum membrane] + CDP-diacylglycerol (1-16:0, 2-16:1) [endoplasmic reticulum membrane]. CDP-diacylglycerol synthase (1-16:0, 2-16:1), ER membrane (No1), encoded by CDS1.
- CDP-diacylglycerol (1-16:0, 2-16:1) [endoplasmic reticulum membrane] + L-serine [endoplasmic reticulum membrane] + 8.547e-07 prot_P08456 [cytoplasm] -> 2 H+ [endoplasmic reticulum membrane] + CMP [endoplasmic reticulum membrane] + phosphatidyl-L-serine (1-16:0, 2-16:1) [endoplasmic reticulum membrane]. PS synthase (1-16:0, 2-16:1), ER membrane (No1), encoded by CHO1.
- CDP-diacylglycerol (1-16:0, 2-16:1) [endoplasmic reticulum membrane] + myo-inositol [endoplasmic reticulum membrane] + 0.00061275 prot_P06197 [cytoplasm] -> 2 H+ [endoplasmic reticulum membrane] + CMP [endoplasmic reticulum membrane] + 1-phosphatidyl-1D-myo-inositol (1-16:0, 2-16:1) [endoplasmic reticulum membrane]. PI synthase (1-16:0, 2-16:1), ER membrane (No1), encoded by PIS1.
- diphosphate [endoplasmic reticulum membrane] + CDP-diacylglycerol (1-16:0, 2-16:1) [endoplasmic reticulum membrane] + 3.1141e-05 prot_P38221 [cytoplasm] -> H+ [endoplasmic reticulum membrane] + phosphatidate (1-16:0, 2-16:1) [endoplasmic reticulum membrane] + CTP [endoplasmic reticulum membrane]. CDP-diacylglycerol synthase (1-16:0, 2-16:1), ER membrane (reversible) (No1), encoded by CDS1.
- H+ [endoplasmic reticulum membrane] + phosphatidate (1-16:1, 2-16:1) [endoplasmic reticulum membrane] + CTP [endoplasmic reticulum membrane] + 3.1141e-05 prot_P38221 [cytoplasm] -> diphosphate [endoplasmic reticulum membrane] + CDP-diacylglycerol (1-16:1, 2-16:1) [endoplasmic reticulum membrane]. CDP-diacylglycerol synthase (1-16:1, 2-16:1), ER membrane (No1), encoded by CDS1.
- CDP-diacylglycerol (1-16:1, 2-16:1) [endoplasmic reticulum membrane] + L-serine [endoplasmic reticulum membrane] + 8.547e-07 prot_P08456 [cytoplasm] -> 2 H+ [endoplasmic reticulum membrane] + CMP [endoplasmic reticulum membrane] + phosphatidyl-L-serine (1-16:1, 2-16:1) [endoplasmic reticulum membrane]. PS synthase (1-16:1, 2-16:1), ER membrane (No1), encoded by CHO1.
- CDP-diacylglycerol (1-16:1, 2-16:1) [endoplasmic reticulum membrane] + myo-inositol [endoplasmic reticulum membrane] + 0.00061275 prot_P06197 [cytoplasm] -> 2 H+ [endoplasmic reticulum membrane] + CMP [endoplasmic reticulum membrane] + 1-phosphatidyl-1D-myo-inositol (1-16:1, 2-16:1) [endoplasmic reticulum membrane]. PI synthase (1-16:1, 2-16:1), ER membrane (No1), encoded by PIS1.
- diphosphate [endoplasmic reticulum membrane] + CDP-diacylglycerol (1-16:1, 2-16:1) [endoplasmic reticulum membrane] + 3.1141e-05 prot_P38221 [cytoplasm] -> H+ [endoplasmic reticulum membrane] + phosphatidate (1-16:1, 2-16:1) [endoplasmic reticulum membrane] + CTP [endoplasmic reticulum membrane]. CDP-diacylglycerol synthase (1-16:1, 2-16:1), ER membrane (reversible) (No1), encoded by CDS1.
- H2O [endoplasmic reticulum membrane] + phosphatidate (1-16:1, 2-16:1) [endoplasmic reticulum membrane] + 2.4002e-05 prot_P32567 [cytoplasm] -> 2 H+ [endoplasmic reticulum membrane] + phosphate [endoplasmic reticulum membrane] + diglyceride (1-16:1, 2-16:1) [endoplasmic reticulum membrane]. PA phosphatase (1-16:1, 2-16:1), ER membrane (No1), encoded by PAH1.
- H+ [endoplasmic reticulum membrane] + diglyceride (1-16:1, 2-16:1) [endoplasmic reticulum membrane] + CTP [endoplasmic reticulum membrane] + 1.3889e-05 prot_Q12382 [cytoplasm] -> phosphatidate (1-16:1, 2-16:1) [endoplasmic reticulum membrane] + CDP [endoplasmic reticulum membrane]. DAG kinase (1-16:1, 2-16:1), ER membrane (No1), encoded by DGK1.
- diglyceride (1-16:1, 2-16:1) [endoplasmic reticulum membrane] + CDP-ethanolamine [endoplasmic reticulum membrane] + 0.0046975 prot_P22140 [cytoplasm] -> H+ [endoplasmic reticulum membrane] + CMP [endoplasmic reticulum membrane] + phosphatidylethanolamine (1-16:1, 2-16:1) [endoplasmic reticulum membrane]. ethanolaminephosphotransferase (1-16:1, 2-16:1), ER membrane (No1), encoded by EPT1.
- S-adenosyl-L-methionine + phosphatidylethanolamine (1-16:1, 2-16:1) -> pmet_r_2489 in the endoplasmic reticulum membrane. PE methyltransferase (1-16:1, 2-16:1), ER membrane (arm), encoded by CHO2 or OPI3.
- 9.7012e-06 prot_P05374 [cytoplasm] + pmet_r_2489 [endoplasmic reticulum membrane] -> H+ [endoplasmic reticulum membrane] + S-adenosyl-L-homocysteine [endoplasmic reticulum membrane] + phosphatidyl-N-methylethanolamine (1-16:1, 2-16:1) [endoplasmic reticulum membrane]. PE methyltransferase (1-16:1, 2-16:1), ER membrane (No1), encoded by CHO2.
- S-adenosyl-L-methionine [endoplasmic reticulum membrane] + phosphatidyl-N-methylethanolamine (1-16:1, 2-16:1) [endoplasmic reticulum membrane] + 9.7012e-06 prot_P05375 [cytoplasm] -> H+ [endoplasmic reticulum membrane] + S-adenosyl-L-homocysteine [endoplasmic reticulum membrane] + phosphatidyl-N,N-dimethylethanolamine (1-16:1, 2-16:1) [endoplasmic reticulum membrane]. phosphatidyl-N-methylethanolamine methyltransferase (1-16:1, 2-16:1), ER membrane (No1), encoded by OPI3.
- S-adenosyl-L-methionine [endoplasmic reticulum membrane] + phosphatidyl-N,N-dimethylethanolamine (1-16:1, 2-16:1) [endoplasmic reticulum membrane] + 9.7012e-06 prot_P05375 [cytoplasm] -> H+ [endoplasmic reticulum membrane] + S-adenosyl-L-homocysteine [endoplasmic reticulum membrane] + phosphatidylcholine (1-16:1, 2-16:1) [endoplasmic reticulum membrane]. phosphatidyl-N,N-dimethylethanolamine methyltransferase (1-16:1, 2-16:1), ER membrane (No1), encoded by OPI3.
- H2O [endoplasmic reticulum membrane] + phosphatidylcholine (1-16:1, 2-16:1) [endoplasmic reticulum membrane] + 2.6168e-07 prot_Q04958 [cytoplasm] -> H+ [endoplasmic reticulum membrane] + palmitoleate [endoplasmic reticulum membrane] + 1-acylglycerophosphocholine (16:1) [endoplasmic reticulum membrane]. PC phospholipase B (1-16:1, 2-16:1), ER membrane (No1), encoded by NTE1.
- H2O [endoplasmic reticulum membrane] + 1-acylglycerophosphocholine (16:1) [endoplasmic reticulum membrane] + 2.6168e-07 prot_Q04958 [cytoplasm] -> H+ [endoplasmic reticulum membrane] + palmitoleate [endoplasmic reticulum membrane] + sn-glycero-3-phosphocholine [endoplasmic reticulum membrane]. LPC phospholipase B (16:1), ER membrane (No1), encoded by NTE1.
- 9.7012e-06 prot_P05375 [cytoplasm] + pmet_r_2489 [endoplasmic reticulum membrane] -> H+ [endoplasmic reticulum membrane] + S-adenosyl-L-homocysteine [endoplasmic reticulum membrane] + phosphatidyl-N-methylethanolamine (1-16:1, 2-16:1) [endoplasmic reticulum membrane]. PE methyltransferase (1-16:1, 2-16:1), ER membrane (No2), encoded by OPI3.
- diglyceride (1-16:1, 2-16:1) + CDP-choline -> pmet_r_2529 in the endoplasmic reticulum membrane. cholinephosphotransferase (1-16:1, 2-16:1), ER membrane (arm), encoded by EPT1 or CPT1.
- 0.0046975 prot_P22140 [cytoplasm] + pmet_r_2529 [endoplasmic reticulum membrane] -> H+ [endoplasmic reticulum membrane] + CMP [endoplasmic reticulum membrane] + phosphatidylcholine (1-16:1, 2-16:1) [endoplasmic reticulum membrane]. cholinephosphotransferase (1-16:1, 2-16:1), ER membrane (No1), encoded by EPT1.
- 0.99562 prot_P17898 [cytoplasm] + pmet_r_2529 [endoplasmic reticulum membrane] -> H+ [endoplasmic reticulum membrane] + CMP [endoplasmic reticulum membrane] + phosphatidylcholine (1-16:1, 2-16:1) [endoplasmic reticulum membrane]. cholinephosphotransferase (1-16:1, 2-16:1), ER membrane (No2), encoded by CPT1.
- H+ [endoplasmic reticulum membrane] + phosphatidate (1-18:0, 2-16:1) [endoplasmic reticulum membrane] + CTP [endoplasmic reticulum membrane] + 3.1141e-05 prot_P38221 [cytoplasm] -> diphosphate [endoplasmic reticulum membrane] + CDP-diacylglycerol (1-18:0, 2-16:1) [endoplasmic reticulum membrane]. CDP-diacylglycerol synthase (1-18:0, 2-16:1), ER membrane (No1), encoded by CDS1.
- CDP-diacylglycerol (1-18:0, 2-16:1) [endoplasmic reticulum membrane] + L-serine [endoplasmic reticulum membrane] + 8.547e-07 prot_P08456 [cytoplasm] -> 2 H+ [endoplasmic reticulum membrane] + CMP [endoplasmic reticulum membrane] + phosphatidyl-L-serine (1-18:0, 2-16:1) [endoplasmic reticulum membrane]. PS synthase (1-18:0, 2-16:1), ER membrane (No1), encoded by CHO1.
- CDP-diacylglycerol (1-18:0, 2-16:1) [endoplasmic reticulum membrane] + myo-inositol [endoplasmic reticulum membrane] + 0.00061275 prot_P06197 [cytoplasm] -> 2 H+ [endoplasmic reticulum membrane] + CMP [endoplasmic reticulum membrane] + 1-phosphatidyl-1D-myo-inositol (1-18:0, 2-16:1) [endoplasmic reticulum membrane]. PI synthase (1-18:0, 2-16:1), ER membrane (No1), encoded by PIS1.
- diphosphate [endoplasmic reticulum membrane] + CDP-diacylglycerol (1-18:0, 2-16:1) [endoplasmic reticulum membrane] + 3.1141e-05 prot_P38221 [cytoplasm] -> H+ [endoplasmic reticulum membrane] + phosphatidate (1-18:0, 2-16:1) [endoplasmic reticulum membrane] + CTP [endoplasmic reticulum membrane]. CDP-diacylglycerol synthase (1-18:0, 2-16:1), ER membrane (reversible) (No1), encoded by CDS1.
- H2O [endoplasmic reticulum membrane] + phosphatidate (1-18:0, 2-16:1) [endoplasmic reticulum membrane] + 2.4002e-05 prot_P32567 [cytoplasm] -> 2 H+ [endoplasmic reticulum membrane] + phosphate [endoplasmic reticulum membrane] + diglyceride (1-18:0, 2-16:1) [endoplasmic reticulum membrane]. PA phosphatase (1-18:0, 2-16:1), ER membrane (No1), encoded by PAH1.
- H+ [endoplasmic reticulum membrane] + diglyceride (1-18:0, 2-16:1) [endoplasmic reticulum membrane] + CTP [endoplasmic reticulum membrane] + 1.3889e-05 prot_Q12382 [cytoplasm] -> phosphatidate (1-18:0, 2-16:1) [endoplasmic reticulum membrane] + CDP [endoplasmic reticulum membrane]. DAG kinase (1-18:0, 2-16:1), ER membrane (No1), encoded by DGK1.
- diglyceride (1-18:0, 2-16:1) [endoplasmic reticulum membrane] + CDP-ethanolamine [endoplasmic reticulum membrane] + 0.0046975 prot_P22140 [cytoplasm] -> H+ [endoplasmic reticulum membrane] + CMP [endoplasmic reticulum membrane] + phosphatidylethanolamine (1-18:0, 2-16:1) [endoplasmic reticulum membrane]. ethanolaminephosphotransferase (1-18:0, 2-16:1), ER membrane (No1), encoded by EPT1.
- S-adenosyl-L-methionine + phosphatidylethanolamine (1-18:0, 2-16:1) -> pmet_r_2490 in the endoplasmic reticulum membrane. PE methyltransferase (1-18:0, 2-16:1), ER membrane (arm), encoded by CHO2 or OPI3.
- 9.7012e-06 prot_P05374 [cytoplasm] + pmet_r_2490 [endoplasmic reticulum membrane] -> H+ [endoplasmic reticulum membrane] + S-adenosyl-L-homocysteine [endoplasmic reticulum membrane] + phosphatidyl-N-methylethanolamine (1-18:0, 2-16:1) [endoplasmic reticulum membrane]. PE methyltransferase (1-18:0, 2-16:1), ER membrane (No1), encoded by CHO2.
- S-adenosyl-L-methionine [endoplasmic reticulum membrane] + phosphatidyl-N-methylethanolamine (1-18:0, 2-16:1) [endoplasmic reticulum membrane] + 9.7012e-06 prot_P05375 [cytoplasm] -> H+ [endoplasmic reticulum membrane] + S-adenosyl-L-homocysteine [endoplasmic reticulum membrane] + phosphatidyl-N,N-dimethylethanolamine (1-18:0, 2-16:1) [endoplasmic reticulum membrane]. phosphatidyl-N-methylethanolamine methyltransferase (1-18:0, 2-16:1), ER membrane (No1), encoded by OPI3.
- S-adenosyl-L-methionine [endoplasmic reticulum membrane] + phosphatidyl-N,N-dimethylethanolamine (1-18:0, 2-16:1) [endoplasmic reticulum membrane] + 9.7012e-06 prot_P05375 [cytoplasm] -> H+ [endoplasmic reticulum membrane] + S-adenosyl-L-homocysteine [endoplasmic reticulum membrane] + phosphatidylcholine (1-18:0, 2-16:1) [endoplasmic reticulum membrane]. phosphatidyl-N,N-dimethylethanolamine methyltransferase (1-18:0, 2-16:1), ER membrane (No1), encoded by OPI3.
- H2O [endoplasmic reticulum membrane] + phosphatidylcholine (1-18:0, 2-16:1) [endoplasmic reticulum membrane] + 2.6168e-07 prot_Q04958 [cytoplasm] -> H+ [endoplasmic reticulum membrane] + palmitoleate [endoplasmic reticulum membrane] + 1-acylglycerophosphocholine (18:0) [endoplasmic reticulum membrane]. PC phospholipase B (1-18:0, 2-16:1), ER membrane (No1), encoded by NTE1.
- H2O [endoplasmic reticulum membrane] + 1-acylglycerophosphocholine (18:0) [endoplasmic reticulum membrane] + 2.6168e-07 prot_Q04958 [cytoplasm] -> H+ [endoplasmic reticulum membrane] + stearate [endoplasmic reticulum membrane] + sn-glycero-3-phosphocholine [endoplasmic reticulum membrane]. LPC phospholipase B (18:0), ER membrane (No1), encoded by NTE1.
- 9.7012e-06 prot_P05375 [cytoplasm] + pmet_r_2490 [endoplasmic reticulum membrane] -> H+ [endoplasmic reticulum membrane] + S-adenosyl-L-homocysteine [endoplasmic reticulum membrane] + phosphatidyl-N-methylethanolamine (1-18:0, 2-16:1) [endoplasmic reticulum membrane]. PE methyltransferase (1-18:0, 2-16:1), ER membrane (No2), encoded by OPI3.
- diglyceride (1-18:0, 2-16:1) + CDP-choline -> pmet_r_2530 in the endoplasmic reticulum membrane. cholinephosphotransferase (1-18:0, 2-16:1), ER membrane (arm), encoded by EPT1 or CPT1.
- 0.0046975 prot_P22140 [cytoplasm] + pmet_r_2530 [endoplasmic reticulum membrane] -> H+ [endoplasmic reticulum membrane] + CMP [endoplasmic reticulum membrane] + phosphatidylcholine (1-18:0, 2-16:1) [endoplasmic reticulum membrane]. cholinephosphotransferase (1-18:0, 2-16:1), ER membrane (No1), encoded by EPT1.
- 0.99562 prot_P17898 [cytoplasm] + pmet_r_2530 [endoplasmic reticulum membrane] -> H+ [endoplasmic reticulum membrane] + CMP [endoplasmic reticulum membrane] + phosphatidylcholine (1-18:0, 2-16:1) [endoplasmic reticulum membrane]. cholinephosphotransferase (1-18:0, 2-16:1), ER membrane (No2), encoded by CPT1.
- H+ [endoplasmic reticulum membrane] + phosphatidate (1-18:1, 2-16:1) [endoplasmic reticulum membrane] + CTP [endoplasmic reticulum membrane] + 3.1141e-05 prot_P38221 [cytoplasm] -> diphosphate [endoplasmic reticulum membrane] + CDP-diacylglycerol (1-18:1, 2-16:1) [endoplasmic reticulum membrane]. CDP-diacylglycerol synthase (1-18:1, 2-16:1), ER membrane (No1), encoded by CDS1.
- CDP-diacylglycerol (1-18:1, 2-16:1) [endoplasmic reticulum membrane] + L-serine [endoplasmic reticulum membrane] + 8.547e-07 prot_P08456 [cytoplasm] -> 2 H+ [endoplasmic reticulum membrane] + CMP [endoplasmic reticulum membrane] + phosphatidyl-L-serine (1-18:1, 2-16:1) [endoplasmic reticulum membrane]. PS synthase (1-18:1, 2-16:1), ER membrane (No1), encoded by CHO1.
- CDP-diacylglycerol (1-18:1, 2-16:1) [endoplasmic reticulum membrane] + myo-inositol [endoplasmic reticulum membrane] + 0.00061275 prot_P06197 [cytoplasm] -> 2 H+ [endoplasmic reticulum membrane] + CMP [endoplasmic reticulum membrane] + 1-phosphatidyl-1D-myo-inositol (1-18:1, 2-16:1) [endoplasmic reticulum membrane]. PI synthase (1-18:1, 2-16:1), ER membrane (No1), encoded by PIS1.
- diphosphate [endoplasmic reticulum membrane] + CDP-diacylglycerol (1-18:1, 2-16:1) [endoplasmic reticulum membrane] + 3.1141e-05 prot_P38221 [cytoplasm] -> H+ [endoplasmic reticulum membrane] + phosphatidate (1-18:1, 2-16:1) [endoplasmic reticulum membrane] + CTP [endoplasmic reticulum membrane]. CDP-diacylglycerol synthase (1-18:1, 2-16:1), ER membrane (reversible) (No1), encoded by CDS1.
- H2O [endoplasmic reticulum membrane] + phosphatidate (1-18:1, 2-16:1) [endoplasmic reticulum membrane] + 2.4002e-05 prot_P32567 [cytoplasm] -> 2 H+ [endoplasmic reticulum membrane] + phosphate [endoplasmic reticulum membrane] + diglyceride (1-18:1, 2-16:1) [endoplasmic reticulum membrane]. PA phosphatase (1-18:1, 2-16:1), ER membrane (No1), encoded by PAH1.
- H+ [endoplasmic reticulum membrane] + diglyceride (1-18:1, 2-16:1) [endoplasmic reticulum membrane] + CTP [endoplasmic reticulum membrane] + 1.3889e-05 prot_Q12382 [cytoplasm] -> phosphatidate (1-18:1, 2-16:1) [endoplasmic reticulum membrane] + CDP [endoplasmic reticulum membrane]. DAG kinase (1-18:1, 2-16:1), ER membrane (No1), encoded by DGK1.
- diglyceride (1-18:1, 2-16:1) [endoplasmic reticulum membrane] + CDP-ethanolamine [endoplasmic reticulum membrane] + 0.0046975 prot_P22140 [cytoplasm] -> H+ [endoplasmic reticulum membrane] + CMP [endoplasmic reticulum membrane] + phosphatidylethanolamine (1-18:1, 2-16:1) [endoplasmic reticulum membrane]. ethanolaminephosphotransferase (1-18:1, 2-16:1), ER membrane (No1), encoded by EPT1.
- S-adenosyl-L-methionine + phosphatidylethanolamine (1-18:1, 2-16:1) -> pmet_r_2491 in the endoplasmic reticulum membrane. PE methyltransferase (1-18:1, 2-16:1), ER membrane (arm), encoded by CHO2 or OPI3.
- 9.7012e-06 prot_P05374 [cytoplasm] + pmet_r_2491 [endoplasmic reticulum membrane] -> H+ [endoplasmic reticulum membrane] + S-adenosyl-L-homocysteine [endoplasmic reticulum membrane] + phosphatidyl-N-methylethanolamine (1-18:1, 2-16:1) [endoplasmic reticulum membrane]. PE methyltransferase (1-18:1, 2-16:1), ER membrane (No1), encoded by CHO2.
- S-adenosyl-L-methionine [endoplasmic reticulum membrane] + phosphatidyl-N-methylethanolamine (1-18:1, 2-16:1) [endoplasmic reticulum membrane] + 9.7012e-06 prot_P05375 [cytoplasm] -> H+ [endoplasmic reticulum membrane] + S-adenosyl-L-homocysteine [endoplasmic reticulum membrane] + phosphatidyl-N,N-dimethylethanolamine (1-18:1, 2-16:1) [endoplasmic reticulum membrane]. phosphatidyl-N-methylethanolamine methyltransferase (1-18:1, 2-16:1), ER membrane (No1), encoded by OPI3.
- S-adenosyl-L-methionine [endoplasmic reticulum membrane] + phosphatidyl-N,N-dimethylethanolamine (1-18:1, 2-16:1) [endoplasmic reticulum membrane] + 9.7012e-06 prot_P05375 [cytoplasm] -> H+ [endoplasmic reticulum membrane] + S-adenosyl-L-homocysteine [endoplasmic reticulum membrane] + phosphatidylcholine (1-18:1, 2-16:1) [endoplasmic reticulum membrane]. phosphatidyl-N,N-dimethylethanolamine methyltransferase (1-18:1, 2-16:1), ER membrane (No1), encoded by OPI3.
- H2O [endoplasmic reticulum membrane] + phosphatidylcholine (1-18:1, 2-16:1) [endoplasmic reticulum membrane] + 2.6168e-07 prot_Q04958 [cytoplasm] -> H+ [endoplasmic reticulum membrane] + palmitoleate [endoplasmic reticulum membrane] + 1-acylglycerophosphocholine (18:1) [endoplasmic reticulum membrane]. PC phospholipase B (1-18:1, 2-16:1), ER membrane (No1), encoded by NTE1.
- H2O [endoplasmic reticulum membrane] + 1-acylglycerophosphocholine (18:1) [endoplasmic reticulum membrane] + 2.6168e-07 prot_Q04958 [cytoplasm] -> H+ [endoplasmic reticulum membrane] + oleate [endoplasmic reticulum membrane] + sn-glycero-3-phosphocholine [endoplasmic reticulum membrane]. LPC phospholipase B (18:1), ER membrane (No1), encoded by NTE1.
- 9.7012e-06 prot_P05375 [cytoplasm] + pmet_r_2491 [endoplasmic reticulum membrane] -> H+ [endoplasmic reticulum membrane] + S-adenosyl-L-homocysteine [endoplasmic reticulum membrane] + phosphatidyl-N-methylethanolamine (1-18:1, 2-16:1) [endoplasmic reticulum membrane]. PE methyltransferase (1-18:1, 2-16:1), ER membrane (No2), encoded by OPI3.
- diglyceride (1-18:1, 2-16:1) + CDP-choline -> pmet_r_2531 in the endoplasmic reticulum membrane. cholinephosphotransferase (1-18:1, 2-16:1), ER membrane (arm), encoded by EPT1 or CPT1.
- 0.0046975 prot_P22140 [cytoplasm] + pmet_r_2531 [endoplasmic reticulum membrane] -> H+ [endoplasmic reticulum membrane] + CMP [endoplasmic reticulum membrane] + phosphatidylcholine (1-18:1, 2-16:1) [endoplasmic reticulum membrane]. cholinephosphotransferase (1-18:1, 2-16:1), ER membrane (No1), encoded by EPT1.
- 0.99562 prot_P17898 [cytoplasm] + pmet_r_2531 [endoplasmic reticulum membrane] -> H+ [endoplasmic reticulum membrane] + CMP [endoplasmic reticulum membrane] + phosphatidylcholine (1-18:1, 2-16:1) [endoplasmic reticulum membrane]. cholinephosphotransferase (1-18:1, 2-16:1), ER membrane (No2), encoded by CPT1.
- H+ [endoplasmic reticulum membrane] + phosphatidate (1-16:0, 2-18:1) [endoplasmic reticulum membrane] + CTP [endoplasmic reticulum membrane] + 3.1141e-05 prot_P38221 [cytoplasm] -> diphosphate [endoplasmic reticulum membrane] + CDP-diacylglycerol (1-16:0, 2-18:1) [endoplasmic reticulum membrane]. CDP-diacylglycerol synthase (1-16:0, 2-18:1), ER membrane (No1), encoded by CDS1.
- CDP-diacylglycerol (1-16:0, 2-18:1) [endoplasmic reticulum membrane] + L-serine [endoplasmic reticulum membrane] + 8.547e-07 prot_P08456 [cytoplasm] -> 2 H+ [endoplasmic reticulum membrane] + CMP [endoplasmic reticulum membrane] + phosphatidyl-L-serine (1-16:0, 2-18:1) [endoplasmic reticulum membrane]. PS synthase (1-16:0, 2-18:1), ER membrane (No1), encoded by CHO1.
- CDP-diacylglycerol (1-16:0, 2-18:1) [endoplasmic reticulum membrane] + myo-inositol [endoplasmic reticulum membrane] + 0.00061275 prot_P06197 [cytoplasm] -> 2 H+ [endoplasmic reticulum membrane] + CMP [endoplasmic reticulum membrane] + 1-phosphatidyl-1D-myo-inositol (1-16:0, 2-18:1) [endoplasmic reticulum membrane]. PI synthase (1-16:0, 2-18:1), ER membrane (No1), encoded by PIS1.
- diphosphate [endoplasmic reticulum membrane] + CDP-diacylglycerol (1-16:0, 2-18:1) [endoplasmic reticulum membrane] + 3.1141e-05 prot_P38221 [cytoplasm] -> H+ [endoplasmic reticulum membrane] + phosphatidate (1-16:0, 2-18:1) [endoplasmic reticulum membrane] + CTP [endoplasmic reticulum membrane]. CDP-diacylglycerol synthase (1-16:0, 2-18:1), ER membrane (reversible) (No1), encoded by CDS1.
- H2O [endoplasmic reticulum membrane] + phosphatidate (1-16:0, 2-18:1) [endoplasmic reticulum membrane] + 2.4002e-05 prot_P32567 [cytoplasm] -> 2 H+ [endoplasmic reticulum membrane] + phosphate [endoplasmic reticulum membrane] + diglyceride (1-16:0, 2-18:1) [endoplasmic reticulum membrane]. PA phosphatase (1-16:0, 2-18:1), ER membrane (No1), encoded by PAH1.
- H+ [endoplasmic reticulum membrane] + diglyceride (1-16:0, 2-18:1) [endoplasmic reticulum membrane] + CTP [endoplasmic reticulum membrane] + 1.3889e-05 prot_Q12382 [cytoplasm] -> phosphatidate (1-16:0, 2-18:1) [endoplasmic reticulum membrane] + CDP [endoplasmic reticulum membrane]. DAG kinase (1-16:0, 2-18:1), ER membrane (No1), encoded by DGK1.
- diglyceride (1-16:0, 2-18:1) [endoplasmic reticulum membrane] + CDP-ethanolamine [endoplasmic reticulum membrane] + 0.0046975 prot_P22140 [cytoplasm] -> H+ [endoplasmic reticulum membrane] + CMP [endoplasmic reticulum membrane] + phosphatidylethanolamine (1-16:0, 2-18:1) [endoplasmic reticulum membrane]. ethanolaminephosphotransferase (1-16:0, 2-18:1), ER membrane (No1), encoded by EPT1.
- S-adenosyl-L-methionine + phosphatidylethanolamine (1-16:0, 2-18:1) -> pmet_r_2492 in the endoplasmic reticulum membrane. PE methyltransferase (1-16:0, 2-18:1), ER membrane (arm), encoded by CHO2 or OPI3.
- 9.7012e-06 prot_P05374 [cytoplasm] + pmet_r_2492 [endoplasmic reticulum membrane] -> H+ [endoplasmic reticulum membrane] + S-adenosyl-L-homocysteine [endoplasmic reticulum membrane] + phosphatidyl-N-methylethanolamine (1-16:0, 2-18:1) [endoplasmic reticulum membrane]. PE methyltransferase (1-16:0, 2-18:1), ER membrane (No1), encoded by CHO2.
- S-adenosyl-L-methionine [endoplasmic reticulum membrane] + phosphatidyl-N-methylethanolamine (1-16:0, 2-18:1) [endoplasmic reticulum membrane] + 9.7012e-06 prot_P05375 [cytoplasm] -> H+ [endoplasmic reticulum membrane] + S-adenosyl-L-homocysteine [endoplasmic reticulum membrane] + phosphatidyl-N,N-dimethylethanolamine (1-16:0, 2-18:1) [endoplasmic reticulum membrane]. phosphatidyl-N-methylethanolamine methyltransferase (1-16:0, 2-18:1), ER membrane (No1), encoded by OPI3.
- S-adenosyl-L-methionine [endoplasmic reticulum membrane] + phosphatidyl-N,N-dimethylethanolamine (1-16:0, 2-18:1) [endoplasmic reticulum membrane] + 9.7012e-06 prot_P05375 [cytoplasm] -> H+ [endoplasmic reticulum membrane] + S-adenosyl-L-homocysteine [endoplasmic reticulum membrane] + phosphatidylcholine (1-16:0, 2-18:1) [endoplasmic reticulum membrane]. phosphatidyl-N,N-dimethylethanolamine methyltransferase (1-16:0, 2-18:1), ER membrane (No1), encoded by OPI3.
- H2O [endoplasmic reticulum membrane] + phosphatidylcholine (1-16:0, 2-18:1) [endoplasmic reticulum membrane] + 2.6168e-07 prot_Q04958 [cytoplasm] -> H+ [endoplasmic reticulum membrane] + oleate [endoplasmic reticulum membrane] + 1-acylglycerophosphocholine (16:0) [endoplasmic reticulum membrane]. PC phospholipase B (1-16:0, 2-18:1), ER membrane (No1), encoded by NTE1.
- H2O [endoplasmic reticulum membrane] + 1-acylglycerophosphocholine (16:0) [endoplasmic reticulum membrane] + 2.6168e-07 prot_Q04958 [cytoplasm] -> H+ [endoplasmic reticulum membrane] + palmitate [endoplasmic reticulum membrane] + sn-glycero-3-phosphocholine [endoplasmic reticulum membrane]. LPC phospholipase B (16:0), ER membrane (No1), encoded by NTE1.
- 9.7012e-06 prot_P05375 [cytoplasm] + pmet_r_2492 [endoplasmic reticulum membrane] -> H+ [endoplasmic reticulum membrane] + S-adenosyl-L-homocysteine [endoplasmic reticulum membrane] + phosphatidyl-N-methylethanolamine (1-16:0, 2-18:1) [endoplasmic reticulum membrane]. PE methyltransferase (1-16:0, 2-18:1), ER membrane (No2), encoded by OPI3.
- diglyceride (1-16:0, 2-18:1) + CDP-choline -> pmet_r_2532 in the endoplasmic reticulum membrane. cholinephosphotransferase (1-16:0, 2-18:1), ER membrane (arm), encoded by EPT1 or CPT1.
- 0.0046975 prot_P22140 [cytoplasm] + pmet_r_2532 [endoplasmic reticulum membrane] -> H+ [endoplasmic reticulum membrane] + CMP [endoplasmic reticulum membrane] + phosphatidylcholine (1-16:0, 2-18:1) [endoplasmic reticulum membrane]. cholinephosphotransferase (1-16:0, 2-18:1), ER membrane (No1), encoded by EPT1.
- 0.99562 prot_P17898 [cytoplasm] + pmet_r_2532 [endoplasmic reticulum membrane] -> H+ [endoplasmic reticulum membrane] + CMP [endoplasmic reticulum membrane] + phosphatidylcholine (1-16:0, 2-18:1) [endoplasmic reticulum membrane]. cholinephosphotransferase (1-16:0, 2-18:1), ER membrane (No2), encoded by CPT1.
- H+ [endoplasmic reticulum membrane] + phosphatidate (1-16:1, 2-18:1) [endoplasmic reticulum membrane] + CTP [endoplasmic reticulum membrane] + 3.1141e-05 prot_P38221 [cytoplasm] -> diphosphate [endoplasmic reticulum membrane] + CDP-diacylglycerol (1-16:1, 2-18:1) [endoplasmic reticulum membrane]. CDP-diacylglycerol synthase (1-16:1, 2-18:1), ER membrane (No1), encoded by CDS1.
- CDP-diacylglycerol (1-16:1, 2-18:1) [endoplasmic reticulum membrane] + L-serine [endoplasmic reticulum membrane] + 8.547e-07 prot_P08456 [cytoplasm] -> 2 H+ [endoplasmic reticulum membrane] + CMP [endoplasmic reticulum membrane] + phosphatidyl-L-serine (1-16:1, 2-18:1) [endoplasmic reticulum membrane]. PS synthase (1-16:1, 2-18:1), ER membrane (No1), encoded by CHO1.
- CDP-diacylglycerol (1-16:1, 2-18:1) [endoplasmic reticulum membrane] + myo-inositol [endoplasmic reticulum membrane] + 0.00061275 prot_P06197 [cytoplasm] -> 2 H+ [endoplasmic reticulum membrane] + CMP [endoplasmic reticulum membrane] + 1-phosphatidyl-1D-myo-inositol (1-16:1, 2-18:1) [endoplasmic reticulum membrane]. PI synthase (1-16:1, 2-18:1), ER membrane (No1), encoded by PIS1.
- diphosphate [endoplasmic reticulum membrane] + CDP-diacylglycerol (1-16:1, 2-18:1) [endoplasmic reticulum membrane] + 3.1141e-05 prot_P38221 [cytoplasm] -> H+ [endoplasmic reticulum membrane] + phosphatidate (1-16:1, 2-18:1) [endoplasmic reticulum membrane] + CTP [endoplasmic reticulum membrane]. CDP-diacylglycerol synthase (1-16:1, 2-18:1), ER membrane (reversible) (No1), encoded by CDS1.
- H2O [endoplasmic reticulum membrane] + phosphatidate (1-16:1, 2-18:1) [endoplasmic reticulum membrane] + 2.4002e-05 prot_P32567 [cytoplasm] -> 2 H+ [endoplasmic reticulum membrane] + phosphate [endoplasmic reticulum membrane] + diglyceride (1-16:1, 2-18:1) [endoplasmic reticulum membrane]. PA phosphatase (1-16:1, 2-18:1), ER membrane (No1), encoded by PAH1.
- H+ [endoplasmic reticulum membrane] + diglyceride (1-16:1, 2-18:1) [endoplasmic reticulum membrane] + CTP [endoplasmic reticulum membrane] + 1.3889e-05 prot_Q12382 [cytoplasm] -> phosphatidate (1-16:1, 2-18:1) [endoplasmic reticulum membrane] + CDP [endoplasmic reticulum membrane]. DAG kinase (1-16:1, 2-18:1), ER membrane (No1), encoded by DGK1.
- diglyceride (1-16:1, 2-18:1) [endoplasmic reticulum membrane] + CDP-ethanolamine [endoplasmic reticulum membrane] + 0.0046975 prot_P22140 [cytoplasm] -> H+ [endoplasmic reticulum membrane] + CMP [endoplasmic reticulum membrane] + phosphatidylethanolamine (1-16:1, 2-18:1) [endoplasmic reticulum membrane]. ethanolaminephosphotransferase (1-16:1, 2-18:1), ER membrane (No1), encoded by EPT1.
- S-adenosyl-L-methionine + phosphatidylethanolamine (1-16:1, 2-18:1) -> pmet_r_2493 in the endoplasmic reticulum membrane. PE methyltransferase (1-16:1, 2-18:1), ER membrane (arm), encoded by CHO2 or OPI3.
- 9.7012e-06 prot_P05374 [cytoplasm] + pmet_r_2493 [endoplasmic reticulum membrane] -> H+ [endoplasmic reticulum membrane] + S-adenosyl-L-homocysteine [endoplasmic reticulum membrane] + phosphatidyl-N-methylethanolamine (1-16:1, 2-18:1) [endoplasmic reticulum membrane]. PE methyltransferase (1-16:1, 2-18:1), ER membrane (No1), encoded by CHO2.
- S-adenosyl-L-methionine [endoplasmic reticulum membrane] + phosphatidyl-N-methylethanolamine (1-16:1, 2-18:1) [endoplasmic reticulum membrane] + 9.7012e-06 prot_P05375 [cytoplasm] -> H+ [endoplasmic reticulum membrane] + S-adenosyl-L-homocysteine [endoplasmic reticulum membrane] + phosphatidyl-N,N-dimethylethanolamine (1-16:1, 2-18:1) [endoplasmic reticulum membrane]. phosphatidyl-N-methylethanolamine methyltransferase (1-16:1, 2-18:1), ER membrane (No1), encoded by OPI3.
- S-adenosyl-L-methionine [endoplasmic reticulum membrane] + phosphatidyl-N,N-dimethylethanolamine (1-16:1, 2-18:1) [endoplasmic reticulum membrane] + 9.7012e-06 prot_P05375 [cytoplasm] -> H+ [endoplasmic reticulum membrane] + S-adenosyl-L-homocysteine [endoplasmic reticulum membrane] + phosphatidylcholine (1-16:1, 2-18:1) [endoplasmic reticulum membrane]. phosphatidyl-N,N-dimethylethanolamine methyltransferase (1-16:1, 2-18:1), ER membrane (No1), encoded by OPI3.
- H2O [endoplasmic reticulum membrane] + phosphatidylcholine (1-16:1, 2-18:1) [endoplasmic reticulum membrane] + 2.6168e-07 prot_Q04958 [cytoplasm] -> H+ [endoplasmic reticulum membrane] + oleate [endoplasmic reticulum membrane] + 1-acylglycerophosphocholine (16:1) [endoplasmic reticulum membrane]. PC phospholipase B (1-16:1, 2-18:1), ER membrane (No1), encoded by NTE1.
- 9.7012e-06 prot_P05375 [cytoplasm] + pmet_r_2493 [endoplasmic reticulum membrane] -> H+ [endoplasmic reticulum membrane] + S-adenosyl-L-homocysteine [endoplasmic reticulum membrane] + phosphatidyl-N-methylethanolamine (1-16:1, 2-18:1) [endoplasmic reticulum membrane]. PE methyltransferase (1-16:1, 2-18:1), ER membrane (No2), encoded by OPI3.
- diglyceride (1-16:1, 2-18:1) + CDP-choline -> pmet_r_2533 in the endoplasmic reticulum membrane. cholinephosphotransferase (1-16:1, 2-18:1), ER membrane (arm), encoded by EPT1 or CPT1.
- 0.0046975 prot_P22140 [cytoplasm] + pmet_r_2533 [endoplasmic reticulum membrane] -> H+ [endoplasmic reticulum membrane] + CMP [endoplasmic reticulum membrane] + phosphatidylcholine (1-16:1, 2-18:1) [endoplasmic reticulum membrane]. cholinephosphotransferase (1-16:1, 2-18:1), ER membrane (No1), encoded by EPT1.
- 0.99562 prot_P17898 [cytoplasm] + pmet_r_2533 [endoplasmic reticulum membrane] -> H+ [endoplasmic reticulum membrane] + CMP [endoplasmic reticulum membrane] + phosphatidylcholine (1-16:1, 2-18:1) [endoplasmic reticulum membrane]. cholinephosphotransferase (1-16:1, 2-18:1), ER membrane (No2), encoded by CPT1.
- H+ [endoplasmic reticulum membrane] + phosphatidate (1-18:0, 2-18:1) [endoplasmic reticulum membrane] + CTP [endoplasmic reticulum membrane] + 3.1141e-05 prot_P38221 [cytoplasm] -> diphosphate [endoplasmic reticulum membrane] + CDP-diacylglycerol (1-18:0, 2-18:1) [endoplasmic reticulum membrane]. CDP-diacylglycerol synthase (1-18:0, 2-18:1), ER membrane (No1), encoded by CDS1.
- CDP-diacylglycerol (1-18:0, 2-18:1) [endoplasmic reticulum membrane] + L-serine [endoplasmic reticulum membrane] + 8.547e-07 prot_P08456 [cytoplasm] -> 2 H+ [endoplasmic reticulum membrane] + CMP [endoplasmic reticulum membrane] + phosphatidyl-L-serine (1-18:0, 2-18:1) [endoplasmic reticulum membrane]. PS synthase (1-18:0, 2-18:1), ER membrane (No1), encoded by CHO1.